MapMan bin: Protein modification > phosphorylation > TKL protein kinase superfamily > protein kinase (LRR-IV)
Species: Miscanthus sinensis
Database: MapMan bin assignment (PLAZA 5.0)
Identifier: 18.4.1.4
Parent bin: Protein modification > phosphorylation > TKL protein kinase superfamily

Genes assigned to this bin (5):
- Misin18G024700
- Misin05G171000
- Misin07G193200
- Misin19G023100
- MisinT136500
